MapMan bin: Vesicle trafficking > post-Golgi trafficking > target membrane fusion
Species: Miscanthus sinensis
Database: MapMan bin assignment (PLAZA 5.0)
Identifier: 22.3.5
Parent bin: Vesicle trafficking > post-Golgi trafficking
Child terms with annotated genes: Vesicle trafficking > post-Golgi trafficking > target membrane fusion > membrane fusion complexes (117); Vesicle trafficking > post-Golgi trafficking > target membrane fusion > regulation (13)

Vesicle trafficking > post-Golgi trafficking > target membrane fusion > membrane fusion complexes (117):
Misin01G044300, Misin01G054300, Misin01G057300, Misin01G146400, Misin01G166000, Misin01G217500, Misin01G341900, Misin01G439700, Misin01G451900, Misin01G471900, Misin02G027900, Misin02G038200, Misin02G042000, Misin02G117000, Misin02G181800, Misin02G334300, Misin02G421700, Misin02G428700, Misin02G464100, Misin02G493400, Misin02G494000, Misin03G005300, Misin03G006200, Misin03G056900, Misin03G060000,
Misin03G102100, Misin03G150400, Misin03G167200, Misin03G282600, Misin03G313800, Misin03G362600, Misin04G064500, Misin04G114600, Misin04G166100, Misin04G189900, Misin04G306200, Misin04G332200, Misin04G372700, Misin05G009200, Misin05G026600, Misin05G063200, Misin05G115300, Misin05G174000, Misin05G260400, Misin05G263700, Misin05G325200, Misin05G330200, Misin05G381100, Misin05G381500, Misin06G015700,
Misin06G037100, Misin06G090400, Misin06G165000, Misin06G243500, Misin06G324600, Misin06G390100, Misin06G390600, Misin07G024700, Misin07G089700, Misin07G111900, Misin07G198000, Misin07G210600, Misin07G274600, Misin07G352500, Misin07G530100, Misin07G546100, Misin08G005700, Misin08G021500, Misin08G086200, Misin08G111000, Misin08G152000, Misin08G254300, Misin08G258500, Misin08G313400, Misin09G029400,
Misin10G008700, Misin10G037700, Misin11G153300, Misin11G227800, Misin12G163300, Misin12G172000, Misin12G241400, Misin13G004300, Misin13G079500, Misin13G123600, Misin13G144300, Misin13G147800, Misin14G107800, Misin14G147800, Misin15G021200, Misin15G025600, Misin15G082600, Misin15G124500, Misin15G197600, Misin16G183800, Misin16G218000, Misin16G235800, Misin17G142600, Misin17G219300, Misin17G232700,
Misin18G007000, Misin18G017300, Misin18G078800, Misin18G172400, Misin18G191100, Misin18G266400, Misin19G015200, Misin19G061200, Misin19G097400, Misin19G173100, Misin19G263100, MisinT019200, MisinT133300, MisinT230800, MisinT325800, MisinT345600, MisinT455000

Vesicle trafficking > post-Golgi trafficking > target membrane fusion > regulation (13):
Misin07G316500 Misin16G208900 Misin08G189900 Misin07G335900 Misin02G157100 Misin07G393000 Misin04G409600 Misin17G204800 Misin12G171900 Misin13G085100 Misin01G162800 Misin13G080200 Misin11G198100
